MapMan bin: Enzyme classification > EC_3 hydrolases > EC_3.6 hydrolase acting on acid anhydride
Species: Spirodela polyrhiza
Database: MapMan bin assignment (PLAZA 5.0)
Identifier: 50.3.6
Parent bin: Enzyme classification > EC_3 hydrolases

Genes assigned to this bin (14):
Spipo13G0039200, Spipo13G0051700, Spipo14G0000900, Spipo16G0042200, Spipo16G0050700, Spipo1G0025000, Spipo29G0007800, Spipo29G0015800, Spipo3G0010300, Spipo3G0012900, Spipo4G0005900, Spipo4G0011900, Spipo4G0068500, Spipo8G0030600
